Pentose phosphate pathway in Segetibacter koreensis DSM 18137
Subsystem of EMBL GEMs Segetibacter koreensis DSM 18137, a genome-scale metabolic model of Segetibacter koreensis DSM 18137. It holds 11 reactions and 18 genes.
The model file names no subsystems; reactions are grouped by the subsystem or pathway that their identifiers have in BiGG, VMH, KEGG or MetaCyc, so a group may be only a fragment of its pathway.

1. 2-dehydro-3-deoxy-phosphogluconate aldolase (EDA), EC 4.1.2.55
   2-Dehydro-3-deoxy-D-gluconate 6-phosphate -> Glyceraldehyde 3-phosphate + Pyruvate  (cytosol)
   Genes: WP_018615172.1 or WP_018617389.1

2. Transaldolase (TALA), EC 2.2.1.2
   Glyceraldehyde 3-phosphate + Sedoheptulose 7-phosphate <-> D-Erythrose 4-phosphate + D-Fructose 6-phosphate  (cytosol)
   Genes: WP_018610901.1 or WP_018612846.1

3. Sedoheptulose 1,7-bisphosphate D-glyceraldehyde-3-phosphate-lyase (FBA3), EC 4.1.2.13
   Sedoheptulose 1,7-bisphosphate <-> Dihydroxyacetone phosphate + D-Erythrose 4-phosphate  (cytosol)
   Genes: WP_018615197.1 or WP_018616069.1

4. Transketolase (TKT2), EC 2.2.1.1
   D-Erythrose 4-phosphate + D-Xylulose 5-phosphate <-> D-Fructose 6-phosphate + Glyceraldehyde 3-phosphate  (cytosol)
   Genes: WP_018610902.1 or (WP_018612848.1 and WP_018612850.1)

5. Transketolase (TKT1), EC 2.2.1.1
   Alpha-D-Ribose 5-phosphate + D-Xylulose 5-phosphate <-> Glyceraldehyde 3-phosphate + Sedoheptulose 7-phosphate  (cytosol)
   Genes: WP_018610902.1 or (WP_018612848.1 and WP_018612850.1)

6. Phosphofructokinase (s7p) (PFK_3), EC 2.7.1.11
   ATP + Sedoheptulose 7-phosphate -> ADP + H+ + Sedoheptulose 1,7-bisphosphate  (cytosol)
   Genes: WP_018611448.1

7. Glucose 6-phosphate dehydrogenase (G6PDH2r), EC 1.1.1.49
   D-Glucose 6-phosphate + Nicotinamide adenine dinucleotide phosphate <-> 6-phospho-D-glucono-1,5-lactone + H+ + Nicotinamide adenine dinucleotide phosphate - reduced  (cytosol)
   Genes: WP_018610896.1 or WP_026260399.1

8. 6-phosphogluconolactonase (PGL), EC 3.1.1.31
   6-phospho-D-glucono-1,5-lactone + H2O -> 6-Phospho-D-gluconate + H+  (cytosol)
   Genes: WP_018610894.1 or WP_018616837.1

9. Phosphogluconate dehydrogenase (GND), EC 1.1.1.44
   6-Phospho-D-gluconate + Nicotinamide adenine dinucleotide phosphate -> CO2 + Nicotinamide adenine dinucleotide phosphate - reduced + D-Ribulose 5-phosphate  (cytosol)
   Genes: WP_018610897.1

10. Ribulose 5-phosphate 3-epimerase (RPE), EC 5.1.3.1
   D-Ribulose 5-phosphate <-> D-Xylulose 5-phosphate  (cytosol)
   Genes: WP_018611541.1

11. Ribose-5-phosphate isomerase (RPI), EC 5.3.1.6
   Alpha-D-Ribose 5-phosphate <-> D-Ribulose 5-phosphate  (cytosol)
   Genes: WP_018613707.1 or WP_018614847.1